Nitrogen metabolism in Bacillus salsus IBRC M10078
Subsystem of EMBL GEMs Bacillus salsus IBRC M10078, a genome-scale metabolic model of Bacillus salsus IBRC M10078. It holds 4 reactions and 2 genes.
The model file names no subsystems; reactions are grouped by the subsystem or pathway that their identifiers have in BiGG, VMH, KEGG or MetaCyc, so a group may be only a fragment of its pathway.

1. Allantoinase, EC 3.5.2.5
   Allantoin + H2O → Allantoate + H+  (cytosol)
   Genes: WP_090849654.1

2. Nitrite Reductase (Ubiquinole-8, periplasm)
   3 Ubiquinol-8 [cytosol] + 2 H+ [periplasm] + Nitrite [periplasm] → 3 Ubiquinone-8 [cytosol] + 2 H2O [periplasm] + Ammonium [periplasm]

3. Nitrite Reductase (Menaquinole-8, periplasm)
   3 Menaquinol 8 [cytosol] + 2 H+ [periplasm] + Nitrite [periplasm] → 3 Menaquinone 8 [cytosol] + 2 H2O [periplasm] + Ammonium [periplasm]

4. Ureidoglycolate hydrolase, EC 3.5.3.19
   2 H+ + H2O + (-)-Ureidoglycolate → CO2 + Glyoxylate + 2 Ammonium  (cytosol)
   Genes: WP_090853625.1